A KEGG organism pathway
Organism: Lodderomyces beijingensis (Eukaryotes > Fungi > Ascomycetes > Pichiomycetes)
Genes are placed on KEGG's reference pathway by orthology. The organism may not use every step.

Interactions and regulation (reference wiring, genes placed by orthology)
- Key: -> activation, -| inhibition, => induced expression, =| repressed expression, --- binding, -+- dissociation, ..> indirect effect, -/- lost interaction, ... state change.
- LODBEIA_P13290 --- PAN3
- LODBEIA_P28630 -> PAN3 (binding/association)
- LODBEIA_P28630 -> POP2

Genes
- LODBEIA_P57720 (92210968): (RefSeq) uncharacterized protein [K12584; EC 3.6.1.59]
- LODBEIA_P25750 (92207771): (RefSeq) uncharacterized protein [K07573]
- LODBEIA_P51660 (92210362): (RefSeq) uncharacterized protein [K03679]
- LODBEIA_P30150 (92208211): (RefSeq) uncharacterized protein [K03681]
- LODBEIA_P05470 (92205743): (RefSeq) uncharacterized protein [K12586]
- LODBEIA_P08790 (92206075): (RefSeq) uncharacterized protein [K12587]
- RRP42 (92210371): (RefSeq) uncharacterized protein [K12589]
- LODBEIA_P48710 (92210067): (RefSeq) uncharacterized protein [K11600]
- LODBEIA_P25150 (92207711): (RefSeq) uncharacterized protein [K12590]
- LODBEIA_P34230 (92208619): (RefSeq) uncharacterized protein [K03678]
- LODBEIA_P13190 (92206515): (RefSeq) uncharacterized protein [K12585; EC 3.1.13.-]
- RRP6 (92207839): (RefSeq) uncharacterized protein [K12591; EC 3.1.13.-]
- LODBEIA_P02650 (92205461): (RefSeq) uncharacterized protein [K12592]
- LODBEIA_P06030 (92205799): (RefSeq) uncharacterized protein [K12594]
- LODBEIA_P26690 (92207865): (RefSeq) uncharacterized protein [K03514; EC 2.7.7.19]
- LODBEIA_P07260 (92205922): (RefSeq) uncharacterized protein [K12597]
- LODBEIA_P60780 (92211274): (RefSeq) uncharacterized protein [K12598; EC 5.6.2.6]
- SKI2 (92206995): (RefSeq) uncharacterized protein [K12599; EC 5.6.2.6]
- SKI3 (92205758): (RefSeq) uncharacterized protein [K12600]
- SKI8 (92210495): (RefSeq) uncharacterized protein [K12601]
- LODBEIA_P07070 (92205903): (RefSeq) uncharacterized protein [K12603; EC 3.1.13.4]
- LODBEIA_P07080 (92205904): (RefSeq) uncharacterized protein [K12603; EC 3.1.13.4]
- CDC39 (92209244): (RefSeq) uncharacterized protein [K12604]
- LODBEIA_P29450 (92208141): (RefSeq) uncharacterized protein [K12605]
- NOT5 (92205910): (RefSeq) uncharacterized protein [K12580]
- NOT3 (92209685): (RefSeq) uncharacterized protein [K12580]
- NOT4 (92206010): (RefSeq) uncharacterized protein [K10643; EC 2.3.2.27]
- POP2 (92210503): (RefSeq) uncharacterized protein [K12581]
- LODBEIA_P59160 (92211112): (RefSeq) uncharacterized protein [K12606]
- CAF16 (92205655): (RefSeq) uncharacterized protein [K12608]
- LODBEIA_P05270 (92205723): (RefSeq) uncharacterized protein [K12609]
- LODBEIA_P28630 (92208059): (RefSeq) uncharacterized protein [K13126]
- LODBEIA_P13290 (92206525): (RefSeq) uncharacterized protein [K12571; EC 3.1.13.4]
- PAN3 (92210692): (RefSeq) uncharacterized protein [K12572]
- LODBEIA_P26750 (92207871): (RefSeq) uncharacterized protein [K12612]
- DCP2 (92207001): (RefSeq) uncharacterized protein [K12613; EC 3.6.1.62]
- DHH1 (92205441): (RefSeq) uncharacterized protein [K12614; EC 5.6.2.7]
- EDC3 (92209181): (RefSeq) uncharacterized protein [K12615]
- LODBEIA_P50980 (92210294): (RefSeq) uncharacterized protein [K12617]
- KEM1 (92206694): (RefSeq) uncharacterized protein [K12618; EC 3.1.13.-]
- RAT1 (92210021): (RefSeq) uncharacterized protein [K12619; EC 3.1.13.-]
- LODBEIA_P19290 (92207125): (RefSeq) uncharacterized protein [K12620]
- SNP3 (92206774): (RefSeq) uncharacterized protein [K12621]
- LODBEIA_P60160 (92211212): (RefSeq) uncharacterized protein [K12623]
- LODBEIA_P12650 (92206461): (RefSeq) uncharacterized protein [K12624]
- LSM6 (92206243): (RefSeq) uncharacterized protein [K12625]
- LODBEIA_P56100 (92210806): (RefSeq) uncharacterized protein [K12626]
- LODBEIA_P53450 (92210541): (RefSeq) uncharacterized protein [K12627]
- ENO1 (92205661): (RefSeq) uncharacterized protein [K01689; EC 4.2.1.11]
- PFK1 (92210625): (RefSeq) uncharacterized protein [K00850; EC 2.7.1.11]
- PFK2 (92211165): (RefSeq) uncharacterized protein [K00850; EC 2.7.1.11]
- SSC1 (92207766): (RefSeq) uncharacterized protein [K04043]
- LODBEIA_P59510 (92211147): (RefSeq) uncharacterized protein [K04043]
- HSP60 (92206684): (RefSeq) uncharacterized protein [K04077; EC 5.6.1.7]

This pathway is RNA degradation - Lodderomyces beijingensis.
KEGG pathway lbg03018
Class: Genetic Information Processing > Folding, sorting and degradation
